Vesicle trafficking > Golgi-ER retrograde trafficking > Coat protein I (COPI) coatomer machinery > coat protein complex > cargo adaptor F-subcomplex > subunit delta
Arabidopsis thaliana, MapMan bin assignment (PLAZA 5.0)

Identifier: 22.2.1.1.4.3
Parent bin: Vesicle trafficking > Golgi-ER retrograde trafficking > Coat protein I (COPI) coatomer machinery > coat protein complex > cargo adaptor F-subcomplex

Genes assigned to this bin (1):
- AT5G05010 (clathrin adaptor complexes medium subunit family protein)
